A KEGG organism pathway
Organism: Myotis davidii (David's myotis) (Eukaryotes > Animals > Mammals > Chiroptera)
The steps and any description are KEGG's general ones. This genome's genes are matched to them by orthology.

Genes:
* MDH1 (102758532): malate dehydrogenase 1 [K00025; EC 1.1.1.37]
* GLUD1 (102773551): glutamate dehydrogenase 1 [K00261; EC 1.4.1.3]
* GLS2 (102767571): glutaminase 2 [K01425; EC 3.5.1.2]
* GLS (102767787): glutaminase [K01425; EC 3.5.1.2]
* ATP1A2 (102757270): sodium/potassium-transporting ATPase subunit alpha [K01539; EC 7.2.2.13]
* ATP1A4 (102757556): sodium/potassium-transporting ATPase subunit alpha [K01539; EC 7.2.2.13]
* ATP1A3 (102762810): sodium/potassium-transporting ATPase subunit alpha [K01539; EC 7.2.2.13]
* ATP1A1 (102770472): sodium/potassium-transporting ATPase subunit alpha [K01539; EC 7.2.2.13]
* ATP1B3 (102760424): sodium/potassium-transporting ATPase subunit beta [K01540]
* ATP1B4 (102761222): sodium/potassium-transporting ATPase subunit beta [K01540]
* ATP1B1 (102762820): sodium/potassium-transporting ATPase subunit beta [K01540]
* PCK1 (102754608): phosphoenolpyruvate carboxykinase 1 [K01596; EC 4.1.1.32]
* PCK2 (102771630): phosphoenolpyruvate carboxykinase 2, mitochondrial [K01596; EC 4.1.1.32]
* AQP1 (102770233): aquaporin 1 (Colton blood group) [K09864]
* SLC9A3 (102767673): solute carrier family 9 member A3 [K12040]
* SLC4A4 (102767230): solute carrier family 4 member 4 [K13575]
* SLC38A3 (102771660): solute carrier family 38 member 3 [K13576]
* SLC25A10 (102757740): solute carrier family 25 member 10 [K13577]
* CA2 (102764293): carbonic anhydrase 2 [K18245; EC 4.2.1.1]
* CA4 (102753645): carbonic anhydrase 4 [K18246; EC 4.2.1.1]

The pathway described above: Proximal tubule bicarbonate reclamation - Myotis davidii (David's myotis)
KEGG pathway myd04964
Class: Organismal Systems > Excretory system
